seleno-amino acid biosynthesis (plants) in Chlorella ohadii
Subsystem of Chlorella Ohadii GEM (fayazsoleymani/c_ohadii_GEM), a genome-scale metabolic model of Chlorella ohadii. It holds 4 reactions and 16 genes.
The model file names no subsystems; reactions are grouped by the subsystem or pathway that their identifiers have in BiGG, VMH, KEGG or MetaCyc, so a group may be only a fragment of its pathway.

1. serine acetyltransferase;serine O-acetyltransferase (arm_SERINE-O-ACETTRAN-RXN), EC 2.3.1.30
   acetyl-CoA [cytoplasm] + L-serine [cytoplasm] → pmet_SERINE-O-ACETTRAN-RXN [0]
   Genes: KAI7845689.1 or (KAI7841999.1 and KAI7845688.1)

2. selenocysteine synthase (arm_RXN-12726), EC 2.5.1.47
   O-acetyl-L-serine [chloroplast] + hydrogen selenide [chloroplast] → pmet_RXN-12726 [0]
   Genes: KAI7845595.1 or KAI7838295.1 or KAI7835790.1 or KAI7844831.1 or KAI7840072.1 or KAI7843704.1

3. RXN-12730 (arm_RXN-12730), EC 2.1.1.14
   5-methyltetrahydropteroyl tri-L-glutamate [cytoplasm] + seleno-L-homocysteine [cytoplasm] → pmet_RXN-12730 [0]
   Genes: KAI7835802.1 and KAI7835803.1 and KAI7837900.1 and KAI7838967.1

4. selenocystathione synthase_chloroplast (arm_RXN-12728)
   O-phospho-L-homoserine [chloroplast] + L-selenocysteine [chloroplast] → pmet_RXN-12728 [0]
   Genes: KAI7839042.1 or KAI7840160.1 or KAI7841107.1

Genes: KAI7845689.1, KAI7841999.1, KAI7845688.1, KAI7845595.1, KAI7838295.1, KAI7835790.1, KAI7844831.1, KAI7840072.1, KAI7843704.1, KAI7835802.1, KAI7835803.1, KAI7837900.1, KAI7838967.1, KAI7839042.1, KAI7840160.1, KAI7841107.1